A KEGG organism pathway
Organism: Dyadobacter chenwenxiniae (Prokaryotes > Bacteria > Bacteroidota > Dyadobacter)
Derived from the reference map by orthology, which does not show that the pathway is active here.

## Reactions
- Formaldehyde => Formate. Formaldehyde + NAD+ + H2O <=> Formate + NADH + H+ (R00604, EC 1.2.1.46). Catalysed by glutathione-independent formaldehyde dehydrogenase: fdhA (MUK70_29675).
- 1,2-Dichloroethane => 2-Chloroethanol. 1,2-Dichloroethane + H2O <=> 2-Chloroethanol + Hydrochloric acid (R05284, EC 3.8.1.5). Catalysed by haloalkane dehalogenase: MUK70_04800.
- Chloroacetaldehyde => Chloroacetic acid. Chloroacetaldehyde + NAD+ + H2O <=> Chloroacetic acid + NADH + H+ (R05286, EC 1.2.1.3). Catalysed by aldehyde dehydrogenase (NAD+): MUK70_10685, MUK70_10980.
- trans-1,3-Dichloropropene => trans-3-Chloro-2-propene-1-ol. trans-1,3-Dichloropropene + H2O <=> trans-3-Chloro-2-propene-1-ol + Hydrochloric acid (R05367, EC 3.8.1.5). Catalysed by haloalkane dehalogenase: MUK70_04800.
- trans-3-Chloroallyl aldehyde => trans-3-Chloroacrylic acid. trans-3-Chloroallyl aldehyde + H2O <=> trans-3-Chloroacrylic acid + 2 H+ (R05237, EC 1.2.1.3). Catalysed by aldehyde dehydrogenase (NAD+): MUK70_10685, MUK70_10980.
- cis-1,3-Dichloropropene => cis-3-Chloro-2-propene-1-ol. cis-1,3-Dichloropropene + H2O <=> cis-3-Chloro-2-propene-1-ol + Hydrochloric acid (R05368, EC 3.8.1.5). Catalysed by haloalkane dehalogenase: MUK70_04800.
- cis-3-Chloroallyl aldehyde => cis-3-Chloroacrylic acid. cis-3-Chloroallyl aldehyde + H2O <=> cis-3-Chloroacrylic acid + 2 H+ (R05238, EC 1.2.1.3). Catalysed by aldehyde dehydrogenase (NAD+): MUK70_10685, MUK70_10980.

Name of this pathway: Chloroalkane and chloroalkene degradation - Dyadobacter chenwenxiniae
KEGG pathway dcn00625
Class: Metabolism > Xenobiotics biodegradation and metabolism
